Path2Models BMID000000141152: Aminoacyl-tRNA biosynthesis
Organism: Shewanella sp. (strain ANA-3)
23 reactions and 49 genes.
The model assigns no subsystems; reactions are grouped by the KEGG pathway of their KEGG reaction, so a group may be only a fragment of its pathway. Arrows are two-way because the pipeline did not curate directions.

reaction | equation | compartment | EC | gene rule | PMID
selenophosphate:L-seryl-tRNASec selenium transferase | H(+) + phosphate + L-selenocysteinyl-tRNA(Sec) <-> selenophosphate + L-seryl-tRNA(Sec) | intracellular | 2.9.1.1 | Shewana3_0106 or MetaCyc_GJ9K_110_MONOMER or MetaCyc_GJ9K_180_MONOMER | -
L-serine:tRNASec ligase (AMP-forming) | H(+) + ATP + L-serine + tRNA(Sec) <-> diphosphate(3-) + AMP + L-seryl-tRNA(Sec) | intracellular | 6.1.1.11 | Shewana3_2054 or MetaCyc_GJ9K_2135_MONOMER | -
L-glutamate:tRNA(Glu) ligase (AMP-forming) | ATP + L-glutamate + tRNA(Glu) <-> diphosphate(3-) + AMP + L-glutamyl-tRNA(Glu) | intracellular | 6.1.1.17, 6.1.1.24 | Shewana3_1418 or MetaCyc_GJ9K_3519_MONOMER or MetaCyc_GJ9K_1473_MONOMER | -
L-Isoleucine:tRNA(Ile) ligase (AMP-forming) | H(+) + diphosphate(3-) + AMP + L-isoleucyl-tRNA(Ile) <-> L-isoleucine zwitterion + ATP + tRNA(Ile) | intracellular | 6.1.1.5 | Shewana3_3136 or MetaCyc_GJ9K_3244_MONOMER | -
L-Asparagine:tRNA(Asn) ligase (AMP-forming) | H(+) + diphosphate(3-) + AMP + Asn-tRNA(Asn) <-> L-asparagine zwitterion + ATP + tRNA(Asn) | intracellular | 6.1.1.22 | Shewana3_2306 or MetaCyc_GJ9K_2399_MONOMER | -
L-Histidine:tRNA(His) ligase (AMP-forming) | H(+) + diphosphate(3-) + AMP + L-histidyl-tRNA(His) <-> L-histidine zwitterion + ATP + tRNA(His) | intracellular | 6.1.1.21 | Shewana3_1230 or MetaCyc_GJ9K_1278_MONOMER | -
L-Phenylalanine:tRNA(Ala) ligase (AMP-forming) | H(+) + diphosphate(3-) + AMP + L-phenylalanyl-tRNA(Phe) <-> ATP + tRNA(Phe) + L-phenylalanine | intracellular | 6.1.1.20 | Shewana3_1863 or Shewana3_1864 or MetaCyc_GJ9K_1941_MONOMER or MetaCyc_GJ9K_1942_MONOMER | -
L-Arginine:tRNA(Arg) ligase (AMP-forming) | 2 H(+) + diphosphate(3-) + AMP + Arg-tRNA(Arg) <-> ATP + L-argininium(1+) + tRNA(Arg) | intracellular | 6.1.1.19 | Shewana3_3673 or MetaCyc_GJ9K_3786_MONOMER | -
L-Glutamine:tRNA(Gln) ligase (AMP-forming) | H(+) + diphosphate(3-) + AMP + Gln-tRNA(Gln) <-> ATP + L-glutamine zwitterion + tRNA(Gln) | intracellular | 6.1.1.18 | Shewana3_2669 or MetaCyc_GJ9K_2774_MONOMER | -
L-Cysteine:tRNA(Cys) ligase (AMP-forming) | H(+) + ATP + L-cysteine zwitterion + tRNA(Cys) <-> diphosphate(3-) + AMP + L-cysteinyl-tRNA(Cys) | intracellular | 6.1.1.16 | Shewana3_2664 or MetaCyc_GJ9K_2769_MONOMER | -
glycine:tRNA(Gly) ligase (AMP-forming) | H(+) + diphosphate(3-) + AMP + glycyl-tRNA(Gly) <-> glycine + ATP + tRNA(Gly) | intracellular | 6.1.1.14 | Shewana3_0016 or Shewana3_0017 or MetaCyc_GJ9K_16_MONOMER or MetaCyc_GJ9K_17_MONOMER | -
L-Aspartate:tRNA(Asp) ligase (AMP-forming) | ATP + L-aspartate(1-) + tRNA(Asp) <-> diphosphate(3-) + AMP + L-aspartyl-tRNA(Asn) | intracellular | 6.1.1.12, 6.1.1.23 | Shewana3_1953 or MetaCyc_GJ9K_2031_MONOMER | -
L-Serine:tRNA(Ser) ligase (AMP-forming) | H(+) + diphosphate(3-) + AMP + L-seryl-tRNA(Ser) <-> ATP + L-serine + tRNA(Ser) | intracellular | 6.1.1.11 | Shewana3_2054 or MetaCyc_GJ9K_2135_MONOMER | -
L-Methionine:tRNAMet ligase (AMP-forming) | H(+) + diphosphate(3-) + AMP + Met-tRNA(Met) <-> ATP + L-methionine zwitterion + tRNA(Met) | intracellular | 6.1.1.10 | Shewana3_1760 or MetaCyc_GJ9K_1838_MONOMER | -
L-Valine:tRNAVal ligase (AMP-forming) | H(+) + diphosphate(3-) + AMP + L-valyl-tRNA(Val) <-> L-valine zwitterion + ATP + tRNA(Val) | intracellular | 6.1.1.9 | Shewana3_1131 or MetaCyc_GJ9K_1175_MONOMER | -
L-Alanine:tRNA(Ala) ligase (AMP-forming) | H(+) + diphosphate(3-) + AMP + Ala-tRNA(Ala) <-> ATP + L-alanine zwitterion + tRNA(Ala) | intracellular | 6.1.1.7 | Shewana3_1128 or MetaCyc_GJ9K_1164_MONOMER | -
L-Lysine:tRNALys ligase (AMP-forming) | H(+) + ATP + L-lysinium(1+) + MNXM95609 <-> diphosphate(3-) + AMP + L-lysyl-tRNA(Lys) | intracellular | 6.1.1.6 | Shewana3_3296 or MetaCyc_GJ9K_3410_MONOMER | -
L-Leucine:tRNA(Leu) ligase (AMP-forming) | H(+) + diphosphate(3-) + AMP + Leu-tRNA(Leu) <-> L-leucine zwitterion + ATP + tRNA(Leu) | intracellular | 6.1.1.4 | Shewana3_1001 or MetaCyc_GJ9K_1027_MONOMER | -
L-Threonine:tRNA(Thr) ligase (AMP-forming) | H(+) + diphosphate(3-) + AMP + L-threonyl-tRNA(Thr) <-> L-threonine zwitterion + ATP + tRNA(Thr) | intracellular | 6.1.1.3 | Shewana3_2043 or MetaCyc_GJ9K_2124_MONOMER | -
L-Tryptophan -tRNA(Trp) ligase (AMP-forming) | H(+) + diphosphate(3-) + AMP + L-tryptophyl-tRNA(Trp) <-> ATP + tRNA(Trp) + L-tryptophan zwitterion | intracellular | 6.1.1.2 | Shewana3_3886 or MetaCyc_GJ9K_4010_MONOMER | -
L-Tyrosine:tRNA(Tyr) ligase (AMP-forming) | H(+) + diphosphate(3-) + AMP + L-tyrosyl-tRNA(Tyr) <-> ATP + L-tyrosine zwitterion + tRNA(Tyr) | intracellular | 6.1.1.1 | Shewana3_3058 or MetaCyc_GJ9K_3165_MONOMER | -
L-proline:tRNA(Pro) ligase (AMP-forming) | H(+) + diphosphate(3-) + AMP + L-prolyl-tRNA(Pro) <-> L-proline + ATP + tRNA(Pro) | intracellular | 6.1.1.15 | Shewana3_1398 or MetaCyc_GJ9K_1447_MONOMER | -
10-Formyltetrahydrofolate:L-methionyl-tRNA N-formyltransferase | (6S)-5,6,7,8-tetrahydrofolate + N-formylmethionyl-tRNA(fMet) <-> 10-formyltetrahydrofolate(2-) + Met-tRNA(Met) | intracellular | 2.1.2.9 | Shewana3_0034 | -

Genes: Shewana3_0106, MetaCyc_GJ9K_110_MONOMER, MetaCyc_GJ9K_180_MONOMER, Shewana3_0034, Shewana3_1418, MetaCyc_GJ9K_3519_MONOMER, MetaCyc_GJ9K_1473_MONOMER, Shewana3_3136, MetaCyc_GJ9K_3244_MONOMER, Shewana3_2306, MetaCyc_GJ9K_2399_MONOMER, Shewana3_1230, MetaCyc_GJ9K_1278_MONOMER, Shewana3_1863, Shewana3_1864, MetaCyc_GJ9K_1941_MONOMER, MetaCyc_GJ9K_1942_MONOMER, Shewana3_3673, MetaCyc_GJ9K_3786_MONOMER, Shewana3_2669, MetaCyc_GJ9K_2774_MONOMER, Shewana3_2664, MetaCyc_GJ9K_2769_MONOMER, Shewana3_0016, Shewana3_0017, MetaCyc_GJ9K_16_MONOMER, MetaCyc_GJ9K_17_MONOMER, Shewana3_1953, MetaCyc_GJ9K_2031_MONOMER, Shewana3_2054, MetaCyc_GJ9K_2135_MONOMER, Shewana3_1760, MetaCyc_GJ9K_1838_MONOMER, Shewana3_1131, MetaCyc_GJ9K_1175_MONOMER, Shewana3_1128, MetaCyc_GJ9K_1164_MONOMER, Shewana3_3296, MetaCyc_GJ9K_3410_MONOMER, Shewana3_1001, MetaCyc_GJ9K_1027_MONOMER, Shewana3_2043, MetaCyc_GJ9K_2124_MONOMER, Shewana3_3886, MetaCyc_GJ9K_4010_MONOMER, Shewana3_3058, MetaCyc_GJ9K_3165_MONOMER, Shewana3_1398, MetaCyc_GJ9K_1447_MONOMER